Organism: Aquilegia coerulea
Source: AcoeruleaCyc enzyme list, placed on PMN pathways by enzyme name (computationally predicted pathway/genome database)

Reactions in order:
1. H+ + 2 pyruvate => (S)-2-acetolactate + CO2 (EC 2.2.1.6)
   enzyme: acetolactate synthase, encoded by Aqcoe5G065200, Aqcoe3G073500, Aqcoe1G026900
2. (S)-2-acetolactate + NADPH + H+ => (2R)-2,3-dihydroxy-3-methylbutanoate + NADP+ (EC 1.1.1.86)
   enzyme: (2R)-2,3-dihydroxy-3-methylbutanoate:NADP+ oxidoreductase (isomerizing), encoded by Aqcoe4G050800, Aqcoe1G288000
3. (2R)-2,3-dihydroxy-3-methylbutanoate => 3-methyl-2-oxobutanoate + H2O (EC 4.2.1.9)
   enzyme: 2,3-dihydroxy-isovalerate dehydratase, encoded by Aqcoe2G388300
4. L-glutamate + 3-methyl-2-oxobutanoate <=> L-valine + 2-oxoglutarate (EC 2.6.1.42)
   no enzyme is linked to this step in the database
5. L-threonine => (Z)-2-aminobutenoate + H2O
   enzyme: threonine deaminase, encoded by Aqcoe2G249000, Aqcoe2G161300, Aqcoe2G248800
6. (Z)-2-aminobutenoate => 2-iminobutanoate (spontaneous)
7. 2-iminobutanoate + H2O => 2-oxobutanoate + ammonium (EC 3.5.99.10; spontaneous)
   follows step 5
8. H+ + pyruvate + 2-oxobutanoate => (S)-2-aceto-2-hydroxybutanoate + CO2 (EC 2.2.1.6)
   no enzyme is linked to this step in the database
   follows step 5
9. H+ + (S)-2-aceto-2-hydroxybutanoate + NADPH => (R)-2,3-dihydroxy-3-methylpentanoate + NADP+ (EC 1.1.1.86)
   no enzyme is linked to this step in the database
10. (R)-2,3-dihydroxy-3-methylpentanoate => (3S)-3-methyl-2-oxopentanoate + H2O (EC 4.2.1.9)
   no enzyme is linked to this step in the database
11. L-glutamate + (3S)-3-methyl-2-oxopentanoate => L-isoleucine + 2-oxoglutarate (EC 2.6.1.42)
   no enzyme is linked to this step in the database

Genes (9): Aqcoe5G065200, Aqcoe3G073500, Aqcoe1G026900, Aqcoe4G050800, Aqcoe1G288000, Aqcoe2G388300, Aqcoe2G249000, Aqcoe2G161300, Aqcoe2G248800

The pathway described above is: superpathway of isoleucine and valine biosynthesis

Identifier: ILE-VAL-PWY
Pathway class: Amino acid families
Sub-pathways: L-isoleucine biosynthesis I (from threonine); L-valine biosynthesis
Evidence in the reference record: computational
